Mycobactin biosynthesis in Rhodococcus coprophilus

Class: Siderophore biosynthesis. Proteins placed by automatic annotation (unreviewed entries).

Other members. Genes: lgrD_1 (NCTC10994_00403, A0A2X4TP16), lgrD_2 (NCTC10994_01986, A0A2X4TXK1), dhbF_1 (NCTC10994_01988, A0A2X4TZ36), tycC (NCTC10994_03714, A0A2X4UCZ5), grsB (NCTC10994_03262, A0A2X4X8X4), dhbF_3 (NCTC10994_03713, A0A2X4XLZ2)
